Folate biosynthesis in Anaeromassilibacillus senegalensis mt9
Subsystem of EMBL GEMs Anaeromassilibacillus senegalensis mt9, a genome-scale metabolic model of Anaeromassilibacillus senegalensis mt9. It holds 3 reactions and 2 genes.
The model file names no subsystems; reactions are grouped by the subsystem or pathway that their identifiers have in BiGG, VMH, KEGG or MetaCyc, so a group may be only a fragment of its pathway.

reaction | equation | compartment | EC | gene rule | PMID
Dihydroneopterin aldolase | Dihydroneopterin => Glycolaldehyde + 2 Amino 4 hydroxy 6 hydroxymethyl 7 8 dihydropteridine | cytosol | - | WP_050696581.1 | -
Dihydropteroate synthase | 4-Aminobenzoate + 2 Amino 4 hydroxy 6 hydroxymethyl 7 8 dihydropteridine => Dihydropteroate + H2O | cytosol | - | WP_050696582.1 | -
PABB | Chorismate + Ammonium => 4-amino-4-deoxychorismate + H2O | cytosol | 2.6.1.85 | - | -

Genes: WP_050696581.1, WP_050696582.1